# Purine metabolism - Fervidobacterium riparium
KEGG pathway frr00230
Organism: Fervidobacterium riparium (Prokaryotes > Bacteria > Thermotogota > Fervidobacterium)
The steps and any description are KEGG's general ones. This genome's genes are matched to them by orthology.
Class: Metabolism > Nucleotide metabolism

## De novo purine biosynthesis, PRPP + glutamine => IMP (module M00048, complete in this genome)
1) 5-Phospho-alpha-D-ribose 1-diphosphate + L-Glutamine => 5-Phosphoribosylamine. 5-Phosphoribosylamine + Diphosphate + L-Glutamate <=> L-Glutamine + 5-Phospho-alpha-D-ribose 1-diphosphate + H2O (R01072, EC 2.4.2.14). Catalysed by amidophosphoribosyltransferase: IB67_00575.
2) 5-Phosphoribosylamine => 5'-Phosphoribosylglycinamide. ATP + 5-Phosphoribosylamine + Glycine <=> ADP + Orthophosphate + 5'-Phosphoribosylglycinamide (R04144, EC 6.3.4.13). Catalysed by phosphoribosylamine---glycine ligase: IB67_00560.
3) 5'-Phosphoribosylglycinamide => 5'-Phosphoribosyl-N-formylglycinamide. 10-Formyltetrahydrofolate + 5'-Phosphoribosylglycinamide <=> Tetrahydrofolate + 5'-Phosphoribosyl-N-formylglycinamide (R04325, EC 2.1.2.2). Catalysed by phosphoribosylglycinamide formyltransferase 1: IB67_00570.
4) 5'-Phosphoribosyl-N-formylglycinamide => 2-(Formamido)-N1-(5'-phosphoribosyl)acetamidine. ATP + 5'-Phosphoribosyl-N-formylglycinamide + L-Glutamine + H2O <=> ADP + Orthophosphate + 2-(Formamido)-N1-(5'-phosphoribosyl)acetamidine + L-Glutamate (R04463, EC 6.3.5.3). Catalysed by phosphoribosylformylglycinamidine synthase subunit PurS: IB67_07545; phosphoribosylformylglycinamidine synthase subunit PurQ / glutaminase: IB67_07540; phosphoribosylformylglycinamidine synthase subunit PurL: IB67_07535.
5) 2-(Formamido)-N1-(5'-phosphoribosyl)acetamidine => Aminoimidazole ribotide. ATP + 2-(Formamido)-N1-(5'-phosphoribosyl)acetamidine <=> ADP + Orthophosphate + Aminoimidazole ribotide (R04208, EC 6.3.3.1). Catalysed by phosphoribosylformylglycinamidine cyclo-ligase: IB67_00555.
6) Aminoimidazole ribotide => 5-Carboxyamino-1-(5-phospho-D-ribosyl)imidazole. ATP + Aminoimidazole ribotide + HCO3- <=> ADP + Orthophosphate + 5-Carboxyamino-1-(5-phospho-D-ribosyl)imidazole (R07404, EC 6.3.4.18). Catalysed by 5-(carboxyamino)imidazole ribonucleotide synthase: IB67_07560.
7) 5-Carboxyamino-1-(5-phospho-D-ribosyl)imidazole <=> 1-(5-Phospho-D-ribosyl)-5-amino-4-imidazolecarboxylate (R07405, EC 5.4.99.18). Catalysed by 5-(carboxyamino)imidazole ribonucleotide mutase: IB67_07555.
8) 1-(5-Phospho-D-ribosyl)-5-amino-4-imidazolecarboxylate <=> 1-(5'-Phosphoribosyl)-5-amino-4-(N-succinocarboxamide)-imidazole. ATP + 1-(5-Phospho-D-ribosyl)-5-amino-4-imidazolecarboxylate + L-Aspartate <=> ADP + Orthophosphate + 1-(5'-Phosphoribosyl)-5-amino-4-(N-succinocarboxamide)-imidazole (R04591, EC 6.3.2.6). Catalysed by phosphoribosylaminoimidazole-succinocarboxamide synthase: IB67_07550.
9) 1-(5'-Phosphoribosyl)-5-amino-4-(N-succinocarboxamide)-imidazole <=> 1-(5'-Phosphoribosyl)-5-amino-4-imidazolecarboxamide. 1-(5'-Phosphoribosyl)-5-amino-4-(N-succinocarboxamide)-imidazole <=> Fumarate + 1-(5'-Phosphoribosyl)-5-amino-4-imidazolecarboxamide (R04559, EC 4.3.2.2). Catalysed by adenylosuccinate lyase: IB67_00440.
10) 1-(5'-Phosphoribosyl)-5-amino-4-imidazolecarboxamide => 1-(5'-Phosphoribosyl)-5-formamido-4-imidazolecarboxamide. 10-Formyltetrahydrofolate + 1-(5'-Phosphoribosyl)-5-amino-4-imidazolecarboxamide <=> Tetrahydrofolate + 1-(5'-Phosphoribosyl)-5-formamido-4-imidazolecarboxamide (R04560, EC 2.1.2.3). Catalysed by phosphoribosylaminoimidazolecarboxamide formyltransferase / IMP cyclohydrolase: IB67_00565.
11) 1-(5'-Phosphoribosyl)-5-formamido-4-imidazolecarboxamide <=> IMP. IMP + H2O <=> 1-(5'-Phosphoribosyl)-5-formamido-4-imidazolecarboxamide (R01127, EC 3.5.4.10). Catalysed by phosphoribosylaminoimidazolecarboxamide formyltransferase / IMP cyclohydrolase: IB67_00565.

## Guanine ribonucleotide biosynthesis, IMP => GDP,GTP (module M00050, complete in this genome)
1) IMP => Xanthosine 5'-phosphate. IMP + NAD+ + H2O <=> Xanthosine 5'-phosphate + NADH + H+ (R01130, EC 1.1.1.205). Catalysed by IMP dehydrogenase: IB67_06335.
2) Xanthosine 5'-phosphate => GMP. ATP + Xanthosine 5'-phosphate + Ammonia <=> AMP + Diphosphate + GMP (R01230, EC 6.3.5.2). Catalysed by GMP synthase (glutamine-hydrolysing): guaA (IB67_05315). Alternatively: ATP + Xanthosine 5'-phosphate + L-Glutamine + H2O <=> AMP + Diphosphate + GMP + L-Glutamate (R01231, EC 6.3.5.2). Catalysed by GMP synthase (glutamine-hydrolysing): guaA.
3) GMP <=> GDP. ATP + GMP <=> ADP + GDP (R00332, EC 2.7.4.8). Catalysed by guanylate kinase: IB67_00585.
4) GDP <=> GTP. ATP + GDP <=> ADP + GTP (R00330, EC 2.7.4.6). Catalysed by nucleoside-diphosphate kinase: IB67_08735.

## Adenine ribonucleotide biosynthesis, IMP => ADP,ATP (module M00049, complete in this genome)
1) IMP => N6-(1,2-Dicarboxyethyl)-AMP. GTP + IMP + L-Aspartate <=> GDP + Orthophosphate + N6-(1,2-Dicarboxyethyl)-AMP (R01135, EC 6.3.4.4). Catalysed by adenylosuccinate synthase: IB67_03275.
2) N6-(1,2-Dicarboxyethyl)-AMP => AMP. N6-(1,2-Dicarboxyethyl)-AMP <=> Fumarate + AMP (R01083, EC 4.3.2.2). Catalysed by adenylosuccinate lyase: IB67_00440.
3) AMP <=> ADP. ATP + AMP <=> 2 ADP (R00127, EC 2.7.4.3). Catalysed by adenylate kinase: IB67_07435.
4) ADP <=> ATP. ATP + NDP <=> ADP + Nucleoside triphosphate (R00331, EC 2.7.4.6). Catalysed by nucleoside-diphosphate kinase: IB67_08735.

## Deoxyribonucleotide biosynthesis, ADP/GDP/CDP/UDP => dATP/dGTP/dCTP/dUTP (module M00053, partly present)
1) ADP => dADP. dADP + Thioredoxin disulfide + H2O <=> Thioredoxin + ADP (R02017, EC 1.17.4.1). Catalysed by ribonucleoside-diphosphate reductase alpha chain: IB67_05985.
2) dADP <=> dATP. ATP + dADP <=> ADP + dATP (R01137, EC 2.7.4.6). Catalysed by nucleoside-diphosphate kinase: IB67_08735.
3) New starting compound: GDP => dGDP. dGDP + Thioredoxin disulfide + H2O <=> GDP + Thioredoxin (R02019, EC 1.17.4.1). Catalysed by ribonucleoside-diphosphate reductase alpha chain: IB67_05985.
4) dGDP <=> dGTP. ATP + dGDP <=> ADP + dGTP (R01857, EC 2.7.4.6). Catalysed by nucleoside-diphosphate kinase: IB67_08735.
5) New starting compound: CDP => dCDP. dCDP + Thioredoxin disulfide + H2O <=> Thioredoxin + CDP (R02024, EC 1.17.4.1). Catalysed by ribonucleoside-diphosphate reductase alpha chain: IB67_05985.
6) dCDP => dCTP. ATP + dCDP <=> ADP + dCTP (R02326, EC 2.7.4.6). Catalysed by nucleoside-diphosphate kinase: IB67_08735.
7) New starting compound: UDP => dUDP. dUDP + Thioredoxin disulfide + H2O <=> Thioredoxin + UDP (R02018, EC 1.17.4.1). Catalysed by ribonucleoside-diphosphate reductase alpha chain: IB67_05985.
8) dUDP => dUTP. ATP + dUDP <=> ADP + dUTP (R02331, EC 2.7.4.6). Catalysed by nucleoside-diphosphate kinase: IB67_08735.

## Guanine ribonucleotide degradation, GMP => Urate (module M00959, partly present)
1) GMP => Guanosine. GMP + H2O <=> Guanosine + Orthophosphate (R01227, EC 3.1.3.5). Catalysed by 5'/3'-nucleotidase: IB67_07910; 5'-nucleotidase / UDP-sugar diphosphatase: IB67_04845.
2) Guanosine <=> Guanine. Guanosine + Orthophosphate <=> Guanine + alpha-D-Ribose 1-phosphate (R02147, EC 2.4.2.1). Catalysed by purine-nucleoside phosphorylase: IB67_02165, IB67_04340.
3) Guanine => Xanthine. Reaction R01676. No gene is listed for this step.
4) Xanthine => Urate. Reaction R02103 or R02107. No gene is listed for this step.

## Further reactions
- IMP => Inosine. IMP + H2O <=> Inosine + Orthophosphate (R01126, EC 3.1.3.5). Catalysed by 5'/3'-nucleotidase: IB67_07910; 5'-nucleotidase / UDP-sugar diphosphatase: IB67_04845.
- AMP => Adenosine. AMP + H2O <=> Adenosine + Orthophosphate (R00183, EC 3.1.3.5). Catalysed by 5'/3'-nucleotidase: IB67_07910; 5'-nucleotidase / UDP-sugar diphosphatase: IB67_04845.
- Inosine <=> Hypoxanthine. Inosine + Orthophosphate <=> Hypoxanthine + alpha-D-Ribose 1-phosphate (R01863, EC 2.4.2.1). Catalysed by purine-nucleoside phosphorylase: IB67_02165, IB67_04340.
- D-Ribose 5-phosphate => 5-Phospho-alpha-D-ribose 1-diphosphate. ATP + D-Ribose 5-phosphate <=> AMP + 5-Phospho-alpha-D-ribose 1-diphosphate (R01049, EC 2.7.6.1). Catalysed by ribose-phosphate pyrophosphokinase: IB67_05025.
- 1-(5'-Phosphoribosyl)-5-amino-4-imidazolecarboxamide <=> 5-Amino-4-imidazolecarboxyamide. 1-(5'-Phosphoribosyl)-5-amino-4-imidazolecarboxamide + Diphosphate <=> 5-Amino-4-imidazolecarboxyamide + 5-Phospho-alpha-D-ribose 1-diphosphate (R04378, EC 2.4.2.7). Catalysed by adenine phosphoribosyltransferase: IB67_09985.
- Hypoxanthine => IMP. IMP + Diphosphate <=> Hypoxanthine + 5-Phospho-alpha-D-ribose 1-diphosphate (R01132, EC 2.4.2.8). Catalysed by hypoxanthine phosphoribosyltransferase: IB67_00100.
- Adenine <=> Deoxyadenosine. Deoxyadenosine + Orthophosphate <=> Adenine + 2-Deoxy-D-ribose 1-phosphate (R02557, EC 2.4.2.1). Catalysed by purine-nucleoside phosphorylase: IB67_02165, IB67_04340.
- dAMP <=> dADP. ATP + dAMP <=> ADP + dADP (R01547, EC 2.7.4.3). Catalysed by adenylate kinase: IB67_07435.
- dAMP <=> Deoxyadenosine. dAMP + H2O <=> Deoxyadenosine + Orthophosphate (R02088, EC 3.1.3.5). Catalysed by 5'/3'-nucleotidase: IB67_07910; 5'-nucleotidase / UDP-sugar diphosphatase: IB67_04845.
- Deoxyinosine <=> Hypoxanthine. Deoxyinosine + Orthophosphate <=> Hypoxanthine + 2-Deoxy-D-ribose 1-phosphate (R02748, EC 2.4.2.1). Catalysed by purine-nucleoside phosphorylase: IB67_02165, IB67_04340.
- AMP <=> Adenine. AMP + Diphosphate <=> Adenine + 5-Phospho-alpha-D-ribose 1-diphosphate (R00190, EC 2.4.2.7). Catalysed by adenine phosphoribosyltransferase: IB67_09985.
- Adenosine <=> Adenine. Adenosine + Orthophosphate <=> Adenine + alpha-D-Ribose 1-phosphate (R01561, EC 2.4.2.1). Catalysed by purine-nucleoside phosphorylase: IB67_02165, IB67_04340.
- Xanthine => Xanthosine 5'-phosphate. Xanthosine 5'-phosphate + Diphosphate <=> Xanthine + 5-Phospho-alpha-D-ribose 1-diphosphate (R02142, EC 2.4.2.8). Catalysed by hypoxanthine phosphoribosyltransferase: IB67_00100.
- Xanthosine 5'-phosphate => Xanthosine. Xanthosine 5'-phosphate + H2O <=> Xanthosine + Orthophosphate (R02719, EC 3.1.3.5). Catalysed by 5'/3'-nucleotidase: IB67_07910; 5'-nucleotidase / UDP-sugar diphosphatase: IB67_04845.
- Xanthosine <=> Xanthine. Xanthosine + Orthophosphate <=> Xanthine + alpha-D-Ribose 1-phosphate (R02297, EC 2.4.2.1). Catalysed by purine-nucleoside phosphorylase: IB67_02165, IB67_04340.
- Carbamoyl phosphate => HCO3- + Ammonia. ATP + Ammonia + HCO3- <=> ADP + Carbamoyl phosphate + H2O (R00150, EC 2.7.2.2). Catalysed by carbamate kinase: IB67_00015.
- ATP => AMP. ATP + H2O <=> AMP + Diphosphate (R00087, EC 3.6.1.9). Catalysed by nucleoside triphosphate diphosphatase: IB67_08000.
- ATP => dATP. ATP + Formate <=> dATP + CO2 + H2O (R11634, EC 1.1.98.6). Catalysed by ribonucleoside-triphosphate reductase (formate): IB67_10070.
- Guanine => GMP. GMP + Diphosphate <=> Guanine + 5-Phospho-alpha-D-ribose 1-diphosphate (R01229, EC 2.4.2.8). Catalysed by hypoxanthine phosphoribosyltransferase: IB67_00100.
- dGTP => dGMP. dGTP + H2O <=> dGMP + Diphosphate (R01855, EC 3.6.1.-). Catalysed by XTP/dITP diphosphohydrolase: IB67_10505.
- dGMP <=> Deoxyguanosine. dGMP + H2O <=> Deoxyguanosine + Orthophosphate (R01968, EC 3.1.3.5). Catalysed by 5'/3'-nucleotidase: IB67_07910; 5'-nucleotidase / UDP-sugar diphosphatase: IB67_04845.
- dGMP <=> dGDP. ATP + dGMP <=> ADP + dGDP (R02090, EC 2.7.4.8). Catalysed by guanylate kinase: IB67_00585.
- N6-Succino-2-amino-2'-deoxyadenylate => dZMP. N6-Succino-2-amino-2'-deoxyadenylate <=> dZMP + Fumarate (R12851, EC 4.3.2.2). Catalysed by adenylosuccinate lyase: IB67_00440.
- dZMP => dZDP. dZMP + ATP <=> dZDP + ADP (R12852, EC 2.7.4.8). Catalysed by guanylate kinase: IB67_00585.
- dZDP => dZTP. dZDP + ATP <=> dZTP + ADP (R12853, EC 2.7.4.6). Catalysed by nucleoside-diphosphate kinase: IB67_08735.
- Deoxyguanosine <=> Guanine. Deoxyguanosine + Orthophosphate <=> Guanine + 2-Deoxy-D-ribose 1-phosphate (R01969, EC 2.4.2.1). Catalysed by purine-nucleoside phosphorylase: IB67_02165, IB67_04340.
- GTP => GMP. GTP + H2O <=> GMP + Diphosphate (R00426, EC 3.6.1.9). Catalysed by nucleoside triphosphate diphosphatase: IB67_08000.
- GTP => Guanosine 3'-diphosphate 5'-triphosphate. ATP + GTP <=> AMP + Guanosine 3'-diphosphate 5'-triphosphate (R00429, EC 2.7.6.5). Catalysed by GTP diphosphokinase / guanosine-3',5'-bis(diphosphate) 3'-diphosphatase: IB67_07605.
- Guanosine 3',5'-bis(diphosphate) <=> GDP. Guanosine 3',5'-bis(diphosphate) + H2O <=> GDP + Diphosphate (R00336, EC 3.1.7.2). Catalysed by GTP diphosphokinase / guanosine-3',5'-bis(diphosphate) 3'-diphosphatase: IB67_07605.
- GTP => dGTP. GTP + Formate <=> dGTP + CO2 + H2O (R11633, EC 1.1.98.6). Catalysed by ribonucleoside-triphosphate reductase (formate): IB67_10070.
- IDP <=> ITP. ATP + IDP <=> ADP + ITP (R00722, EC 2.7.4.6). Catalysed by nucleoside-diphosphate kinase: IB67_08735.
- ITP => IMP. ITP + H2O <=> IMP + Diphosphate (R00720, EC 3.6.1.66). Catalysed by XTP/dITP diphosphohydrolase: IB67_10505; nucleoside triphosphate diphosphatase: IB67_08000.
- ADP-ribose => D-Ribose 5-phosphate. ADP-ribose + H2O <=> AMP + D-Ribose 5-phosphate (R01054, EC 3.6.1.13, 3.6.1.-). Catalysed by ADP-ribose diphosphatase: IB67_09220.
- alpha-D-Ribose 1-phosphate <=> D-Ribose 5-phosphate (R01057, EC 5.4.2.2). Catalysed by phosphoglucomutase: IB67_07930.
- XTP => Xanthosine 5'-phosphate. XTP + H2O <=> Xanthosine 5'-phosphate + Diphosphate (R02720, EC 3.6.1.66). Catalysed by XTP/dITP diphosphohydrolase: IB67_10505.
- dIDP <=> dITP. ATP + dIDP <=> ADP + dITP (R03530, EC 2.7.4.6). Catalysed by nucleoside-diphosphate kinase: IB67_08735.
- dITP => 2'-Deoxyinosine 5'-phosphate. dITP + H2O <=> 2'-Deoxyinosine 5'-phosphate + Diphosphate (R03531, EC 3.6.1.66). Catalysed by XTP/dITP diphosphohydrolase: IB67_10505.
- 2',3'-Cyclic AMP => 3'-AMP. 2',3'-Cyclic AMP + H2O <=> 3'-AMP (R03537, EC 3.1.4.16). Catalysed by 2',3'-cyclic-nucleotide 2'-phosphodiesterase / 3'-nucleotidase: IB67_08645.
- 3'-AMP => Adenosine. 3'-AMP + H2O <=> Adenosine + Orthophosphate (R01562, EC 3.1.3.6). Catalysed by 2',3'-cyclic-nucleotide 2'-phosphodiesterase / 3'-nucleotidase: IB67_08645; 5'/3'-nucleotidase: IB67_07910.
- 2',3'-Cyclic GMP => Guanosine 3'-phosphate. 2',3'-Cyclic GMP + H2O <=> Guanosine 3'-phosphate (R05135, EC 3.1.4.16). Catalysed by 2',3'-cyclic-nucleotide 2'-phosphodiesterase / 3'-nucleotidase: IB67_08645.
- Guanosine 3'-phosphate => Guanosine. Guanosine 3'-phosphate + H2O <=> Guanosine + Orthophosphate (R02148, EC 3.1.3.6). Catalysed by 2',3'-cyclic-nucleotide 2'-phosphodiesterase / 3'-nucleotidase: IB67_08645; 5'/3'-nucleotidase: IB67_07910.

## Modules complete in this genome
- De novo purine biosynthesis, PRPP + glutamine => IMP (M00048)
- Adenine ribonucleotide biosynthesis, IMP => ADP,ATP (M00049)
- Guanine ribonucleotide biosynthesis, IMP => GDP,GTP (M00050)
- PRPP biosynthesis, ribose-5P => PRPP (M00005)
